# Efferocytosis - Dendrobates tinctorius (dyeing poison frog)
KEGG pathway dtc04148
Organism: Dendrobates tinctorius (dyeing poison frog) (Eukaryotes > Animals > Amphibians > Anura)
Genes are placed on KEGG's reference pathway by orthology. The organism may not use every step.
Class: Cellular Processes > Transport and catabolism

Interactions and regulation (reference wiring, genes placed by orthology)
CASP3/141092337 [CASP3] activates XKR9.
CASP3/141092337 [CASP3] inhibits ATP8A2 group (ATP8A2, ATP8A1, ATP11C, ATP11A, ATP11B).
XKR9 binds BSG.
XKR9 changes state to Phosphatidylserine.
Phosphatidylserine binds MFGE8, GAS6, PROS1, ADGRB1 and STAB1/STAB2.
MFGE8 binds ITGAV.
ITGAV binds ITGB3/ITGB5.
ITGB3/ITGB5 binds PTK2.
PTK2 phosphorylates BCAR1.
BCAR1 binds CRKL/CRK.
CRKL/CRK activates DOCK1 by binding.
DOCK1 activates RAC1.
RAC1 activates ABCA1.
GAS6 binds MERTK, AXL and TYRO3.
MERTK indirectly activates MAPK1.
MAPK1 indirectly induces expression of PTGS2 and ATP2A1/ATP2A2/141101464 [ATP2A].
PTGS2 indirectly activates Prostaglandin E2.
Prostaglandin E2 activates PTGER2/PTGER4.
PTGER2/PTGER4 indirectly activates CREB1.
CREB1 induces expression of TGFB1.
ATP2A1/ATP2A2/141101464 [ATP2A] indirectly inhibits CAMK2G group (CAMK2G, CAMK2A, CAMK2D, CAMK2B).
CAMK2G group phosphorylates 141084772 [P38].
141084772 [P38] phosphorylates MAPKAPK2.
MAPKAPK2 changes state to ALOX5 (phosphorylation).
AXL binds ELMO1.
ELMO1 binds DOCK1.
TYRO3 binds ELMO1.
PROS1 binds MERTK and TYRO3.
ADGRB1 binds ELMO1.
STAB1/STAB2 binds GULP1.
GULP1 activates RAC1.
ATP8A2 group changes state to Phosphatidylserine.
ATP binds 141092681 [P2RY12].
UTP binds 141092681 [P2RY12].
Sphingosine 1-phosphate binds S1PR1.
S1PR1 activates NFATC2 group (NFATC2, NFATC1, NFATC3, NFATC4).
NFATC2 group induces expression of HIF1A/ARNT.
HIF1A/ARNT induces expression of 141050031 [EPO].
141050031 [EPO] binds EPOR.
EPOR activates JAK2.
JAK2 phosphorylates MAPK1.
MAPK1 activates CEBPB.
CEBPB induces expression of PPARG.
PPARG binds RXRA.
PPARG induces expression of MERTK, GAS6, MFGE8 and CD36.
THBS1 binds CD36.
CD36 indirectly activates MAP2K1.
MAP2K1 phosphorylates MAPK1.
ANO6 group (ANO6, ANO3, ANO4, ANO5, ANO7, ANO9) changes state to Phosphatidylserine.
CALR/141076250 [CALR] binds LRP1 and C1QA/C1QB.
C1QA/C1QB binds LRP1 and SCARF1.
LRP1 binds GULP1.
SCARF1 binds GULP1.
PECAM1 binds PECAM1.
PECAM1 activates PTPN6.
ADAM17/ADAM10/141049408 [ADAM10] inhibits MERTK.
MEGF10/MEGF11 binds C1QA/C1QB and GULP1.
RAB5A group (RAB5A, RAB5B, RAB5C, 141054280 [RAB5B]) binds TGFBRAP1 group (TGFBRAP1, VPS8, VPS11, VPS16, VPS18, VPS33A).
S-Adenosyl-L-methionine activates DNMT3A.
DNMT3A indirectly inhibits DUSP4 group (DUSP4, DUSP16, DUSP5, 141077504 [DUSP2S], 141085519 [DUSP2S]).
DUSP4 group inhibits MAPK1.
NAD+ activates SIRT1.
SIRT1 activates PBX1.
PBX1 induces expression of 141099160 [IL10].
SLC66A1/141092643 [PQLC2] changes state to L-Arginine.
VPS11 group (VPS11, VPS16, VPS18, VPS33A, VPS39, VPS41) binds RAB7A/RAB7B/141101627 [RAB7A].
141051312 [LIPA] activates 141085535 [NR1H2] and PPARD/PPARG.
141085535 [NR1H2] induces expression of ABCA1 and TGFB1.
PLA2G15 activates PPARD/PPARG.

Genes
UQCRFS1 (141058815): ubiquinol-cytochrome c reductase iron-sulfur subunit [K00411; EC 7.1.1.8]
ALOX5 (141098236): arachidonate 5-lipoxygenase [K00461; EC 1.13.11.34]
141051312: lysosomal acid lipase/cholesteryl ester hydrolase-like [K01052; EC 3.1.1.13]
141080528: caspase 1 [K01370; EC 3.4.22.36]
ARG2 (141082825): arginase [K01476; EC 3.5.3.1]
ARG1 (141089421): arginase [K01476; EC 3.5.3.1]
141074257: antizyme inhibitor 2-like isoform X1 [K01581; EC 4.1.1.17]
141097564: ornithine decarboxylase-like [K01581; EC 4.1.1.17]
CASP3 (141092325): caspase 3 [K02187; EC 3.4.22.56]
141092337: caspase 3 [K02187; EC 3.4.22.56]
PANX1 (141096411): pannexin 1 [K03443]
PROS1 (141097335): protein S [K03908]
C1QA (141085065): complement C1q subcomponent subunit A [K03986]
C1QB (141085067): complement C1q subcomponent subunit B [K03987]
PTGER2 (141092060): prostaglandin E receptor 2 [K04259]
PTGER4 (141075556): prostaglandin E receptor 4 [K04261]
S1PR1 (141085976): sphingosine 1-phosphate receptor 1 [K04288]
141092681: P2Y purinoceptor 12 [K04298]
MAP2K1 (141084281): mitogen-activated protein kinase kinase 1 [K04368; EC 2.7.12.2]
MAPK1 (141069501): mitogen-activated protein kinase 1/3 [K04371; EC 2.7.11.24]
RAC1 (141047744): Ras-related C3 botulinum toxin substrate 1 [K04392]
CASP7 (141060395): caspase 7 [K04397; EC 3.4.22.60]
141100268: caspase 7 [K04397; EC 3.4.22.60]
CRKL (141069538): C-crk adapter molecule crk [K04438]
CRK (141080433): C-crk adapter molecule crk [K04438]
141084772: mitogen-activated protein kinase 12-like [K04441; EC 2.7.11.24]
MAPKAPK2 (141099131): mitogen-activated protein kinase-activated protein kinase 2 [K04443; EC 2.7.11.1]
NFATC1 (141082407): nuclear factor of activated T-cells, cytoplasmic 1 [K04446]
JAK2 (141047544): Janus kinase 2 [K04447; EC 2.7.10.2]
DUSP4 (141048155): dual specificity protein phosphatase [K04459; EC 3.1.3.16, 3.1.3.48]
DUSP16 (141048476): dual specificity protein phosphatase [K04459; EC 3.1.3.16, 3.1.3.48]
DUSP5 (141056330): dual specificity protein phosphatase [K04459; EC 3.1.3.16, 3.1.3.48]
141077504: dual specificity protein phosphatase [K04459; EC 3.1.3.16, 3.1.3.48]
141085519: dual specificity protein phosphatase [K04459; EC 3.1.3.16, 3.1.3.48]
PPARD (141089281): peroxisome proliferator-activated receptor delta [K04504]
CAMK2G (141072861): calcium/calmodulin-dependent protein kinase (CaM kinase) II [K04515; EC 2.7.11.17]
CAMK2A (141083630): calcium/calmodulin-dependent protein kinase (CaM kinase) II [K04515; EC 2.7.11.17]
CAMK2D (141086137): calcium/calmodulin-dependent protein kinase (CaM kinase) II [K04515; EC 2.7.11.17]
CAMK2B (141100296): calcium/calmodulin-dependent protein kinase (CaM kinase) II [K04515; EC 2.7.11.17]
LRP1 (141091323): low-density lipoprotein receptor-related protein 1 (alpha-2-macroglobulin receptor) [K04550]
ADGRB1 (141058832): adhesion G protein-coupled receptor B1 [K04596]
SPHK2 (141055121): sphingosine kinase [K04718; EC 2.7.1.91]
SPHK1 (141075969): sphingosine kinase [K04718; EC 2.7.1.91]
EPOR (141099263): erythropoietin receptor [K05079]
AXL (141051997): AXL receptor tyrosine kinase [K05115; EC 2.7.10.1]
TYRO3 (141098566): TYRO3 protein tyrosine kinase 3 [K05116; EC 2.7.10.1]
MERTK (141049050): c-mer proto-oncogene tyrosine kinase [K05117; EC 2.7.10.1]
141050031: erythropoietin [K05437]
141099160: interleukin 10 [K05443]
GAS6 (141101428): growth arrest-specific 6 [K05464]
ABCA1 (141047567): ATP-binding cassette, subfamily A (ABC1), member 1 [K05641]
PTPN6 (141056247): tyrosine-protein phosphatase non-receptor type 6 [K05697; EC 3.1.3.48]
PTK2 (141101351): focal adhesion kinase 1 [K05725; EC 2.7.10.2]
BCAR1 (141089719): breast cancer anti-estrogen resistance 1 [K05726]
ATP2A1 (141069239): P-type Ca2+ transporter type 2A [K05853; EC 7.2.2.10]
ATP2A2 (141098307): P-type Ca2+ transporter type 2A [K05853; EC 7.2.2.10]
141101464: P-type Ca2+ transporter type 2A [K05853; EC 7.2.2.10]
CREB1 (141067763): cyclic AMP-responsive element-binding protein 1 [K05870]
ADAM17 (141083784): disintegrin and metalloproteinase domain-containing protein 17 [K06059; EC 3.4.24.86]
PLA2G15 (141053735): lysophospholipase III [K06129; EC 3.1.1.5]
CD36 (141054132): CD36 antigen [K06259]
PECAM1 (141094068): platelet/endothelial cell adhesion molecule [K06471]
ITGAV (141046541): integrin alpha V [K06487]
ITGB3 (141096005): integrin beta 3 [K06493]
BSG (141098465): basigin [K06535]
ITGB5 (141054999): integrin beta 5 [K06588]
141049408: disintegrin and metalloproteinase domain-containing protein 10 [K06704; EC 3.4.24.81]
ADAM10 (141098945): disintegrin and metalloproteinase domain-containing protein 10 [K06704; EC 3.4.24.81]
PTPN11 (141075307): tyrosine-protein phosphatase non-receptor type 11 [K07293; EC 3.1.3.48]
141097852: tyrosine-protein phosphatase non-receptor type 11 [K07293; EC 3.1.3.48]
SLC2A1 (141085075): MFS transporter, SP family, solute carrier family 2 (facilitated glucose transporter), member 1 [K07299]
RAB14 (141069374): Ras-related protein Rab-14 [K07881]
RAB5A (141083759): Ras-related protein Rab-5A [K07887]
141054280: Ras-related protein Rab-5B [K07888]
RAB5B (141055569): Ras-related protein Rab-5B [K07888]
RAB5C (141086377): Ras-related protein Rab-5C [K07889]
RAB7A (141088841): Ras-related protein Rab-7A [K07897; EC 3.6.5.2]
141101627: Ras-related protein Rab-7A [K07897; EC 3.6.5.2]
RAB7B (141099123): Ras-related protein Rab-7B [K07898]
RAB17 (141056787): Ras-related protein Rab-17 [K07909]
141076250: calreticulin [K08057]
CALR (141099289): calreticulin [K08057]
SLC16A1 (141088892): MFS transporter, MCT family, solute carrier family 16 (monocarboxylic acid transporters), member 1 [K08179]
HIF1A (141085561): hypoxia-inducible factor 1 alpha [K08268]
RXRA (141069955): retinoid X receptor alpha [K08524]
PPARG (141088248): peroxisome proliferator-activated receptor gamma [K08530]
141085535: liver X receptor beta [K08535]
141085543: carnitine O-palmitoyltransferase 1, liver isoform [K08765; EC 2.3.1.21]
CPT1A (141088044): carnitine O-palmitoyltransferase 1, liver isoform [K08765; EC 2.3.1.21]
ARNT (141083044): aryl hydrocarbon receptor nuclear translocator [K09097]
PBX1 (141085948): pre-B-cell leukemia transcription factor 1 [K09355]
CEBPB (141094702): CCAAT/enhancer binding protein (C/EBP), beta [K10048]
SIRT1 (141051271): NAD-dependent protein deacetylase sirtuin 1 [K11411; EC 2.3.1.286]
PTGS2 (141096133): prostaglandin-endoperoxide synthase 2 [K11987; EC 1.14.99.1]
ELMO1 (141052714): engulfment and cell motility protein 1 [K12366]
141089441: serum/glucocorticoid-regulated kinase 1 [K13302; EC 2.7.11.1]
TGFB1 (141051986): transforming growth factor beta-1 [K13375]
DOCK1 (141049689): dedicator of cytokinesis protein 1 [K13708]
ATP8A2 (141096476): phospholipid-transporting ATPase [K14802; EC 7.6.2.1]
ATP8A1 (141096714): phospholipid-transporting ATPase [K14802; EC 7.6.2.1]
PLA2G6 (141052309): calcium-independent phospholipase A2 [K16343; EC 3.1.1.4]
THBS1 (141082829): thrombospondin 1 [K16857]
MFGE8 (141084192): lactadherin [K17253]
NFATC2 (141094716): nuclear factor of activated T-cells, cytoplasmic 2 [K17332]
NFATC3 (141053736): nuclear factor of activated T-cells, cytoplasmic 3 [K17333]
NFATC4 (141089176): nuclear factor of activated T-cells, cytoplasmic 4 [K17334]
DNMT3A (141074371): DNA (cytosine-5)-methyltransferase 3 [K17398; EC 2.1.1.37]
STAB2 (141088921): stabilin-2 [K19013]
STAB1 (141088300): stabilin-1 [K19020]
ANO5 (141092290): anoctamin-5 [K19480]
ANO3 (141088027): anoctamin-3 [K19498]
ANO4 (141048956): anoctamin-4 [K19499]
ANO6 (141058098): anoctamin-6 [K19500]
ANO7 (141085122): anoctamin-7 [K19501]
ANO9 (141058184): anoctamin-9 [K19503]
CPT1B (141092943): carnitine O-palmitoyltransferase 1, muscle isoform [K19523; EC 2.3.1.21]
TGFBRAP1 (141053647): vacuolar protein sorting-associated protein 3 [K20177]
VPS8 (141054266): vacuolar protein sorting-associated protein 8 [K20178]
VPS11 (141097817): vacuolar protein sorting-associated protein 11 [K20179]
VPS16 (141067710): vacuolar protein sorting-associated protein 16 [K20180]
VPS18 (141082761): vacuolar protein sorting-associated protein 18 [K20181]
VPS33A (141098337): vacuolar protein sorting-associated protein 33A [K20182]
VPS39 (141092002): Vam6/Vps39-like protein vacuolar protein sorting-associated protein 39 [K20183]
VPS41 (141052703): vacuolar protein sorting-associated protein 41 [K20184]
GULP1 (141067742): PTB domain-containing engulfment adapter protein 1 [K23285]
SLC66A1 (141085153): solute carrier family 66 (lysosomal lysine-arginine transporter), member 1 [K23678]
141092643: solute carrier family 66 (lysosomal lysine-arginine transporter), member 1 [K23678]
MEGF10 (141063169): multiple epidermal growth factor-like domains protein 10/11 [K24068]
MEGF11 (141084276): multiple epidermal growth factor-like domains protein 10/11 [K24068]
SCARF1 (141080441): scavenger receptor class F member 1 [K24318]
XKR9 (141096948): XK-related protein 9 [K26814]
ATP11C (141048138): phospholipid-transporting ATPase [K26934; EC 7.6.2.1]
ATP11A (141060559): phospholipid-transporting ATPase [K26934; EC 7.6.2.1]
ATP11B (141092531): phospholipid-transporting ATPase [K26934; EC 7.6.2.1]
